Oxidative phosphorylation in Paxillus involutus

Class: Energy metabolism. Proteins placed by automatic annotation (unreviewed entries).

Member: cytochrome-c oxidase (EC 7.1.1.9). Genes: cox1 (A0A5Q0N2M7)
  4 Fe(II)-[cytochrome c] + O2 + 8 H(+)(in) = 4 Fe(III)-[cytochrome c] + 2 H2O + 4 H(+)(out) [RHEA:11436]
